# Phytohormone action > auxin > conjugation and degradation > indole-3-acetic acid-amido synthetase

Organism: Spirodela polyrhiza
Source: MapMan bin assignment (PLAZA 5.0)

Genes assigned to this bin (2):
- Spipo2G0094200
- Spipo7G0009300

Identifier: 11.2.3.1
Parent bin: Phytohormone action > auxin > conjugation and degradation
